Molybdopterin biosynthesis in Rariglobus hedericola

Class: Cofactor biosynthesis. Proteins placed by automatic annotation (unreviewed entries).

Member: molybdopterin adenylyltransferase (EC 2.7.7.75). Genes: FPL22_05825 (A0A556QQA9)
  molybdopterin + ATP + H(+) = adenylyl-molybdopterin + diphosphate [RHEA:31331]
Member: molybdopterin molybdotransferase (EC 2.10.1.1). Genes: FPL22_05815 (A0A556QQA2)
  adenylyl-molybdopterin + molybdate = Mo-molybdopterin + AMP + H(+) [RHEA:35047]
Member: cyclic pyranopterin monophosphate synthase (EC 4.6.1.17). Genes: moaC (FPL22_05820, A0A556QQA3)
  (8S)-3',8-cyclo-7,8-dihydroguanosine 5'-triphosphate = cyclic pyranopterin phosphate + diphosphate [RHEA:49580]
Other members. Genes: FPL22_05805 (A0A556QQB8)
